chitin degradation II (Vibrio)

Organism: Corchorus capsularis
Source: CcapsularisCyc enzyme list, placed on PMN pathways by enzyme name (computationally predicted pathway/genome database)

Identifier: PWY-6902
Pathway class: Chitin Degradation; Glycan Pathways
Evidence in the reference record: computational

Summary (from the reference record of this pathway):
General Background Chitin is the second most abundant biologically produced polymer (cellulose is the most abundant). Chitin is found in the cell walls of fungi, yeast and green algae, as well as the exoskeletons of crustaceans (including planktonic types) and insects. In the marine environment chitin is an abundant polysaccharide that is a source of carbon and nitrogen for marine organisms. Its degradation by several genera of marine chitinolytic bacteria is part of the cycling of nutrients in ocean water. In addition to ocean water, chitinase genes have been identified in bacteria from freshwater and saline lakes, estuaries, and soil. Within bacteria, the ability to degrade chitin appears to be limited to the Proteobacteria, Bacteroidetes, Actinobacteria and Firmicutes (in [PMID 17933912] and reviewed in [PMID 21607543]). Some bacterial species have been shown to contain multiple chitinase genes to efficiently utilize different forms of chitin and some of its by-products [PMID 16535505]. Chitin degradation is also important in the terrestrial environment where it is degraded by chitinolytic enzymes in plants, fungi, insects and mammals, as well as other bacteria. The pathway shown here is the beginning of the chitin catabolic pathway as studied in the family Vibrionaceae (the later part of the pathway is described in chitin derivatives degradation. However, since the enzymes EC 3.2.1.14, chitinase and EC 3.2.1.52, β-N-acetylhexosaminidase are also found in many other organisms, this segment of the pathway is potentially present in a wide taxonomic range. About This Pathway The chitin catabolic pathway has been studied in species of the genus Vibrio [PMID 1761533, 11850417, 17933912, 19553519]. The proposed pathway shown here for Vibrio cholerae and Vibrio furnissii involves a core set of genes that appear to be conserved in members of the family Vibrionaceae. The predicted gene functions are based on a combination of biochemical evidence in Vibrio species, microarray expression data, experimental evidence, and bioinformatic predictions [PMID 17933912]. Overall, chitin utilization is a highly complex process that has been divided into several stages (sensing, attachment, extracellular degradation, uptake and catabolism) and involves many genes [PMID 14699052, 14983042]. The overall pathway spans the extracellular space, periplasm, and cytosol. This pathway shows reactions that can occur in the extracellular space and periplasm, as proposed and summarized in [PMID 17933912]. The cytosolic reactions are shown in pathway chitin derivatives degradation as indicated by the pathway link. Several extracellular chitinases break down the chitin polymer into chitodextrins greater than two residues in length (N-acetyl-D-glucosamine oligosaccharides, GlcNAcn) [PMID 9791107, 14983042, 16535505]. These oligosaccharides are transported into the periplasm via a specific outer membrane known as chitoporin [PMID 10913115]. Any GlcNAc monomers (N-acetyl-D-glucosamine) or GlcNAc dimers (N,N'-diacetylchitobiose) are believed to enter via nonspecific outer membrane porins (not shown) [PMID 17933912]. In the periplasm, chitodextrinases [PMID 8969204] and β-N-acetylglucosaminidases [PMID 8969205] degrade the GlcNAc oligosaccharides to monomers and dimers. The dimer (N,N'-diacetylchitobiose) is transported across the inner membrane into the cytosol by an ABC-type transporter (as shown in pathway chitin derivatives degradation) [PMID 14699052, 8969203, 17933912]. The monomer (N-acetyl-D-glucosamine) can be transported across the inner membrane into the cytosol with concomitant phosphorylation to N-acetyl-D-glucosamine 6-phosphate by a PTSGlcNAc transporter (as shown in pathway chitin derivatives degradation) [PMID 8969209, 14699052, 17933912]. The Vibrio furnissii GlcNAc/Glc PTS permease has been partially characterized [PMID 8969209]. Although not shown in this pathway, it has been suggested that because some forms of natural chitin can contain deacetylated residues (see chitin deacetylase and [PMID 16878976]) partially deacetylated chitooligosaccharides might also be found in the periplasm ([PMID 17933912]). For example, the disaccharide GlcNAc-GlcN (N-acetyl-β-D-glucosaminyl-(1→4)-D-glucosamine) was proposed to be catabolized in the periplasm by a deacetylase (VC1280) [PMID 17933912]. However, the VC1280 enzyme (see chitin oligosaccharide deacetylase) was shown by [PMID 17884842] to be secreted into the extracellular medium. It was specific for the penultimate GlcNAc moiety at the nonreducing end of chitooligosaccharides, but its action on substrate GlcNAc-GlcN was not experimentally tested. If the proposed product (GlcN)2 (chitobiose) is present in the periplasm, it could undergo PTS transport into the cytosol with concomitant phosphorylation [PMID 14983042, 17933912] as shown in pathway chitin derivatives degradation. Some other Vibrio species such as Vibrio parahaemolyticus and Vibrio alginolyticus, contain a gene that encodes an extracellular chitin disaccharide deacetylase, EC 3.5.1.105 (see chitin oligosaccharide deacetylase and chitin disaccharide deacetylase for these organisms, respectively). These enzymes hydrolyze the acetamide bond at the reducing end residue of N,N'-diacetylchitobiose (the major hydrolysis product of extracellular chitinase) to produce extracellular GlcNAc-GlcN (N-acetyl-β-D-glucosaminyl-(1→4)-D-glucosamine). This latter compound has been shown in Vibrio parahaemolyticus to be a specific inducer of chitinolytic enzyme synthesis and also a chemotactic attractant in these organisms [PMID 19553519, 21575022]. Carnivorous Plants A few plants have specialized their physiology to consume and digest insects as a source of nutrients [PMID 20009546]. Several species of carnivorous plants are known, including Nepenthes, popularly known as the pitcher plant. These plants produce pitchers, specialized morphological adaptations geared to trap, retain and digest insects [PMID 21135573]. The pitchers contain a highly acidic fluid rich in digestive enzymes. Studies have shown that when a prey is trapped the pH in the pitcher fluid drops due to the activity of proton pumps [PMID 11525511]. Several enzymes have been reported in the pitcher fluid, including β-D-xylosidase, β-1,3-glucanase and chitinases. The chitinases are essential for the degradation of the hard chitin exteriors of the insect prey [PMID 18183948].

Reaction steps:
1. chitin + H2O => 2 chitodextrin (EC 3.2.1.14; 3.2.1.14-RXN)
   enzyme: endochitinase, encoded by CCACVL1_27056, CCACVL1_05691, CCACVL1_04420, CCACVL1_08254, CCACVL1_22021, CCACVL1_23255, CCACVL1_20432, CCACVL1_25655, CCACVL1_28753, CCACVL1_08265, CCACVL1_26898, CCACVL1_23392, CCACVL1_26958, CCACVL1_23245, CCACVL1_23247, CCACVL1_23250, CCACVL1_25975, CCACVL1_05693, CCACVL1_05694, CCACVL1_27890, CCACVL1_27055, CCACVL1_20421, CCACVL1_20422
2. a chitodextrin [out] => a chitodextrin [in] (TRANS-RXN-323)
   no enzyme is linked to this step in the database
3. a chitodextrin + n H2O => n N,N'-diacetylchitobiose + N,N',N''-triacetylchitotriose (EC 3.2.1.202; RXN-12623)
   no enzyme is linked to this step in the database
4. N,N',N''-triacetylchitotriose + H2O => N,N'-diacetylchitobiose + N-acetyl-D-glucosamine (EC 3.2.1.52; RXN-12626)
   no enzyme is linked to this step in the database
5. N,N'-diacetylchitobiose + H2O => 2 N-acetyl-D-glucosamine (EC 3.2.1.52; RXN-12625)
   no enzyme is linked to this step in the database
   follows step 3

Genes (23): CCACVL1_27056, CCACVL1_05691, CCACVL1_04420, CCACVL1_08254, CCACVL1_22021, CCACVL1_23255, CCACVL1_20432, CCACVL1_25655, CCACVL1_28753, CCACVL1_08265, CCACVL1_26898, CCACVL1_23392, CCACVL1_26958, CCACVL1_23245, CCACVL1_23247, CCACVL1_23250, CCACVL1_25975, CCACVL1_05693, CCACVL1_05694, CCACVL1_27890, CCACVL1_27055, CCACVL1_20421, CCACVL1_20422
